NAD(+) biosynthesis in Neobacillus notoginsengisoli

Class: Cofactor biosynthesis. Proteins placed by automatic annotation (unreviewed entries).

Sub-pathway: nicotinate D-ribonucleotide from nicotinate
Step 1 of 1: nicotinate phosphoribosyltransferase (EC 6.3.4.21). Genes: D1B31_21210 (A0A417YHT5)
  5-phospho-alpha-D-ribose 1-diphosphate + nicotinate + ATP + H2O = nicotinate beta-D-ribonucleotide + ADP + phosphate + diphosphate [RHEA:36163]

Sub-pathway: deamido-NAD(+) from nicotinate D-ribonucleotide
Step 1 of 1: nicotinate-nucleotide adenylyltransferase (EC 2.7.7.18). Genes: nadD (D1B31_08510, A0A417YUP1)
  nicotinate beta-D-ribonucleotide + ATP + H(+) = deamido-NAD(+) + diphosphate [RHEA:22860]

Sub-pathway: NAD(+) from deamido-NAD(+) (ammonia route)
Step 1 of 1: NAD(+) synthase (EC 6.3.1.5). Genes: nadE (D1B31_13535, A0A417YT38)
  deamido-NAD(+) + NH4(+) + ATP = AMP + diphosphate + NAD(+) + H(+) [RHEA:21188]

Sub-pathway: quinolinate from L-kynurenine
Step 2 of 3: kynureninase (EC 3.7.1.3). Genes: kynU (D1B31_02460, A0A417Z0D4)
  L-kynurenine + H2O = anthranilate + L-alanine + H(+) [RHEA:16813]
  3-hydroxy-L-kynurenine + H2O = 3-hydroxyanthranilate + L-alanine + H(+) [RHEA:25143]
